# C5-Branched dibasic acid metabolism - Ramlibacter tataouinensis
KEGG pathway rta00660
Organism: Ramlibacter tataouinensis (Prokaryotes > Bacteria > Betaproteobacteria > Ramlibacter)
Projected from a reference pathway through KEGG orthologs, so not all of it need apply to this organism.
Class: Metabolism > Carbohydrate metabolism

[Isoleucine biosynthesis, pyruvate => 2-oxobutanoate (module M00535, partly present)]
1. Pyruvate => (R)-2-Methylmalate. Reaction R07399. No gene is listed for this step.
2. (R)-2-Methylmalate <=> 2-Methylmaleate. (R)-2-Methylmalate <=> 2-Methylmaleate + H2O (R03896, EC 4.2.1.35). Catalysed by 3-isopropylmalate/(R)-2-methylmalate dehydratase large subunit: leuC (Rta_15480), leuC (Rta_18460), leuC (Rta_21660), leuC (Rta_28150), leuC (Rta_29310); 3-isopropylmalate/(R)-2-methylmalate dehydratase small subunit: leuD (Rta_15475), leuD (Rta_18450), leuD (Rta_21650), leuD (Rta_28160), leuD (Rta_29300).
3. 2-Methylmaleate <=> D-erythro-3-Methylmalate. 2-Methylmaleate + H2O <=> D-erythro-3-Methylmalate (R03898, EC 4.2.1.35). Catalysed by 3-isopropylmalate/(R)-2-methylmalate dehydratase large subunit: leuC; 3-isopropylmalate/(R)-2-methylmalate dehydratase small subunit: leuD.
4. D-erythro-3-Methylmalate <=> 2-Oxobutanoate. 2-Oxobutanoate + CO2 + NADH + H+ <=> D-erythro-3-Methylmalate + NAD+ (R00994, EC 1.1.1.85). Catalysed by 3-isopropylmalate dehydrogenase: Rta_15910, leuB (Rta_28170).

[Further reactions]
- Pyruvate => Parapyruvate. Parapyruvate <=> 2 Pyruvate (R00008, EC 4.1.3.17). Catalysed by 4-hydroxy-4-methyl-2-oxoglutarate aldolase: Rta_11240, Rta_13950, Rta_24790, Rta_29370.
- Pyruvate => (S)-2-Acetolactate. (S)-2-Acetolactate + CO2 <=> 2 Pyruvate (R00226, EC 2.2.1.6). Catalysed by acetolactate synthase I/II/III large subunit: Rta_14300, Rta_16710, ilvI (Rta_22960), Rta_23720; acetolactate synthase I/III small subunit: ilvH (Rta_22950).
- Itaconate <=> Itaconyl-CoA. ATP + Itaconate + CoA <=> ADP + Orthophosphate + Itaconyl-CoA (R02404, EC 6.2.1.5). Catalysed by succinyl-CoA synthetase alpha subunit: sucD (Rta_37410); succinyl-CoA synthetase beta subunit: sucC (Rta_37420).
- Itaconyl-CoA <=> Itaconate. Succinyl-CoA + Itaconate <=> Succinate + Itaconyl-CoA (R02407, EC 2.8.3.-). Catalysed by itaconate CoA-transferase: Rta_16640.
- (S)-2-Methylmalate <=> (3S)-Citramalyl-CoA. Succinyl-CoA + (S)-2-Methylmalate <=> Succinate + (3S)-Citramalyl-CoA (R03154, EC 2.8.3.22). Catalysed by itaconate CoA-transferase: Rta_16640.
